# RNA processing > RNA modification > tRNA maturation > tRNA methylation > TRM7-TRM732/TRM734 tRNA cytidine/guanine-methyltransferase complex > component TRM732

Organism: Oryza sativa Japonica Group
Source: MapMan bin assignment (MapMan store resource 541)

Genes assigned to this bin (1):
- LOC4344765 (uncharacterized LOC4344765)

Identifier: 16.2.4.12.2.2
Parent bin: RNA processing > RNA modification > tRNA maturation > tRNA methylation > TRM7-TRM732/TRM734 tRNA cytidine/guanine-methyltransferase complex
